Chorismate biosynthesis in Geobacter anodireducens

Class: Metabolic intermediate biosynthesis. Proteins placed by automatic annotation (unreviewed entries).

Sub-pathway: chorismate from D-erythrose 4-phosphate and phosphoenolpyruvate
Step 1 of 7: 3-deoxy-7-phosphoheptulonate synthase (EC 2.5.1.54). Genes: SE37_03595 (A0A0C1QU46)
  D-erythrose 4-phosphate + phosphoenolpyruvate + H2O = 7-phospho-2-dehydro-3-deoxy-D-arabino-heptonate + phosphate [RHEA:14717]
Step 2 of 7: 3-dehydroquinate synthase (EC 4.2.3.4). Genes: aroB (SE37_04530, A0A0C1TRQ4)
  7-phospho-2-dehydro-3-deoxy-D-arabino-heptonate = 3-dehydroquinate + phosphate [RHEA:21968]
Step 3 of 7: 3-dehydroquinate dehydratase (EC 4.2.1.10). Genes: aroQ (SE37_04545, A0A0C1QUR3)
  3-dehydroquinate = 3-dehydroshikimate + H2O [RHEA:21096]
Step 4 of 7: shikimate dehydrogenase (NADP(+)) (EC 1.1.1.25). Genes: aroE (SE37_07725, A0A0C1QPK1)
  shikimate + NADP(+) = 3-dehydroshikimate + NADPH + H(+) [RHEA:17737]
Step 5 of 7: shikimate kinase (EC 2.7.1.71). Genes: aroK (SE37_04525, A0A0C1QMV3)
  shikimate + ATP = 3-phosphoshikimate + ADP + H(+) [RHEA:13121]
Step 6 of 7: 3-phosphoshikimate 1-carboxyvinyltransferase (EC 2.5.1.19). Genes: aroA (SE37_02275, A0A0C1TL24)
  3-phosphoshikimate + phosphoenolpyruvate = 5-O-(1-carboxyvinyl)-3-phosphoshikimate + phosphate [RHEA:21256]
Step 7 of 7: chorismate synthase (EC 4.2.3.5). Genes: aroC (SE37_04520, A0A0C1QUQ6)
  5-O-(1-carboxyvinyl)-3-phosphoshikimate = chorismate + phosphate [RHEA:21020]
